Organism: Amborella trichopoda
Source: MapMan bin assignment (PLAZA 5.0)

Sulphurylase (1):
ATR1128G016

Synthase complex (3):
ATR0626G326, ATR0757G218, ATR1089G014

MapMan bin: Coenzyme metabolism > molybdenum cofactor biosynthesis > molybdopterin biosynthesis
Identifier: 7.1.2
Parent bin: Coenzyme metabolism > molybdenum cofactor biosynthesis
Child terms with annotated genes: Coenzyme metabolism > molybdenum cofactor biosynthesis > molybdopterin biosynthesis > sulphurylase (CNX5) (1); Coenzyme metabolism > molybdenum cofactor biosynthesis > molybdopterin biosynthesis > molybdopterin synthase complex (3)
